A KEGG organism pathway
Organism: Shewanella mesophila (Prokaryotes > Bacteria > other Gammaproteobacteria > Shewanella)
The steps and any description are KEGG's general ones. This genome's genes are matched to them by orthology.
Only part of this genome's gene assignments is listed here.

[Interactions and regulation (reference wiring, genes placed by orthology)]
- K0I73_02585 [iscS]/K0I73_10935 [iscS] activates K0I73_14340 [TST].
- moaD binds moeB.
- moaD activates moaE.
- K0I73_02585 [iscS]/K0I73_10935 [iscS] activates moeB.
- tusB activates tusC.
- tusD activates tusC.
- K0I73_02585 [iscS]/K0I73_10935 [iscS] activates thiI.
- thiI binds K0I73_08700 [thiF].
- thiS activates K0I73_08700 [thiF].

[Genes]
- mnmA (K0I73_11390): tRNA 2-thiouridine(34) synthase MnmA [K00566; EC 2.8.1.13]
- K0I73_14340: sulfurtransferase [K01011; EC 2.8.1.1, 2.8.1.2]
- K0I73_08700: HesA/MoeB/ThiF family protein [K03148; EC 2.7.7.73]
- thiI (K0I73_05565): tRNA 4-thiouridine(8) synthase ThiI [K03151; EC 2.8.1.4]
- thiS (K0I73_08705): sulfur carrier protein [K03154]
- moaE (K0I73_00400): molybdopterin synthase catalytic subunit MoaE [K03635; EC 2.8.1.12]
- moaD (K0I73_00395): sulfur-carrier protein [K03636]
- moaC (K0I73_00390): cyclic pyranopterin monophosphate synthase MoaC [K03637; EC 4.6.1.17]
- moaB (K0I73_00385): molybdenum cofactor biosynthesis protein B [K03638; EC 2.7.7.75]
- moaA (K0I73_00380): GTP 3',8-cyclase MoaA [K03639; EC 4.1.99.22]
- moaA (K0I73_18285): GTP 3',8-cyclase MoaA [K03639; EC 4.1.99.22]
- mog (K0I73_18760): molybdopterin adenylyltransferase [K03831; EC 2.7.7.75]
- K0I73_02585: aminotransferase class V-fold PLP-dependent enzyme [K04487; EC 2.8.1.7]
- K0I73_10935: IscS subfamily cysteine desulfurase [K04487; EC 2.8.1.7]
- tusD (K0I73_09140): tRNA 2-thiouridine synthesizing protein D [K07235; EC 2.8.1.-]
- tusC (K0I73_09135): tRNA 2-thiouridine synthesizing protein C [K07236]
- tusB (K0I73_09130): tRNA 2-thiouridine synthesizing protein B [K07237]
- moeB (K0I73_00210): molybdopterin-synthase adenylyltransferase MoeB [K21029; EC 2.7.7.80]

The pathway described above: Sulfur relay system - Shewanella mesophila
KEGG pathway smes04122
Class: Genetic Information Processing > Folding, sorting and degradation
